Organism: Saccharum spontaneum
Source: MapMan bin assignment (PLAZA 5.0)

Glutathione S-conjugate transporter (3):
Sspon.05G0002830-1P, Sspon.05G0002830-2D, Sspon.05G0002880-2C

MapMan bin: External stimuli response > toxic compounds > arsenic > vacuolar sequestration
Identifier: 26.7.2.4
Parent bin: External stimuli response > toxic compounds > arsenic
Child terms with annotated genes: External stimuli response > toxic compounds > arsenic > vacuolar sequestration > glutathione S-conjugate transporter (3)
